One subsystem of Gut microbiome atlas model msp_0311, a genome-scale metabolic model of unclassified Clostridiales 5 (metagenomic species pangenome msp_0311): 7 reactions.
The model file names no subsystems; reactions are grouped by the subsystem or pathway that their identifiers have in BiGG, VMH, KEGG or MetaCyc, so a group may be only a fragment of its pathway.

1. acetaldehyde:NAD+ oxidoreductase (CoA-acetylating), EC 1.2.1.10
   NAD + CoA + Acetaldehyde => NADH + Acetyl-CoA + H+  (cytosol)

2. L-Phenylalanine:2-oxoglutarate aminotransferase, EC 2.6.1.1, 2.6.1.1, 2.6.1.9, 2.6.1.5, 2.6.1.57, 2.6.1.58, 2.6.1.9
   2-Oxoglutarate + L-Phenylalanine <=> L-Glutamate + Phenylpyruvate  (cytosol)

3. 4-hydroxy-2-oxopentanoate pyruvate-lyase, EC 4.1.3.39
   Pyruvate + Acetaldehyde <=> 4-Hydroxy-2-oxovalerate  (cytosol)

4. Succinyl-CoA:acetyl-CoA C-acyltransferase, EC 2.3.1.16, 2.3.1.174
   CoA + 3-Oxoadipyl-CoA => Acetyl-CoA + Succinyl-CoA  (cytosol)

5. Phenylpropanoate:NAD+ delta2-oxidoreductase, EC 1.3.1.31
   NADH + H+ + (E)-Cinnamate => NAD + Phenylpropanoate  (cytosol)

6. 2-phenylacetamide amidohydrolase, EC 3.5.1.4
   H2O + H+ + 2-Phenylacetamide <=> NH3 + PACT  (cytosol)

7. Phenylacetate:CoA ligase, EC 6.2.1.30
   ATP + CoA + PACT => PPi + AMP + Phenylacetyl-CoA  (cytosol)

Subsystem: Phenylalanine metabolism